Trehalose biosynthesis I

Organism: Secale cereale
Source: Plant Reactome R-SCR-1119516; GO: trehalose biosynthetic process (GO:0005992)

Inferred computationally, by protein orthology, from the curated rice pathway; names of forms and residue numbers follow that pathway's proteins.

Part of: Carbohydrate metabolism

Steps in order:

Step 1. alpha,alpha-trehalose-phosphate synthase (UDP-forming)
Equation: G6P + UDP-Glc => UDP + αα-T6P + H+
Location: cytosol
Enzyme or catalyst: alpha,alpha-trehalose-phosphate synthase (UDP-forming), alpha,alpha-trehalose-phosphate synthase (UDP-forming) activity (EC 2.4.1.15)
Where:
  G6P = alpha-D-glucose 6-phosphate(2-)
  UDP-Glc = UDP-alpha-D-glucose(2-)
  αα-T6P = alpha,alpha-trehalose 6-phosphate
  alpha,alpha-trehalose-phosphate synthase (UDP-forming) = any of Homologues of trehalose-6-phosphate synthase (LOC_OS03G12360.1), SECCE5Rv1G0326440, SECCE1Rv1G0048380, SECCE6Rv1G0415660
  Homologues of trehalose-6-phosphate synthase (LOC_OS03G12360.1) = any of SECCE7Rv1G0473310, SECCEUnv1G0540500
Next: step 2

Step 2. Trehalose-phosphatase
Equation: αα-T6P + H2O => alpha,alpha'-trehalose + Pi
Location: cytosol
Enzyme or catalyst: SECCE1Rv1G0031860, trehalose-phosphatase activity (EC 3.1.3.12)

Genes (6): SECCE1Rv1G0031860, SECCE1Rv1G0048380, SECCE5Rv1G0326440, SECCE6Rv1G0415660, SECCE7Rv1G0473310, SECCEUnv1G0540500